One subsystem of Lactobacillus otakiensis DSM 19908 = JCM 15040 (Tjmoutinho/Lactobacillus), a genome-scale metabolic model of Lentilactobacillus otakiensis DSM 19908 = JCM 15040: 8 reactions and 9 genes.
The model file names no subsystems; reactions are grouped by the subsystem or pathway that their identifiers have in BiGG, VMH, KEGG or MetaCyc, so a group may be only a fragment of its pathway.

1. chenodeoxycholoyltaurine amidohydrolase, EC 3.5.1.24, 3.5.1.74
   H2O + Taurochenodeoxycholate ⇌ Taurine + Chenodiol  (cytosol)
   Genes: 1423780_._3_._peg_._676 or 1423780_._3_._peg_._941 or 1423780_._3_._peg_._943

2. Taurocholate amidohydrolase, EC 3.5.1.24
   H2O + Taurocholate ⇌ Taurine + Cholate  (cytosol)
   Genes: 1423780_._3_._peg_._676 or 1423780_._3_._peg_._941 or 1423780_._3_._peg_._943

3. Glycocholate amidohydrolase, EC 3.5.1.24
   H2O + Glycocholate ⇌ Glycine + Cholate  (cytosol)
   Genes: 1423780_._3_._peg_._676 or 1423780_._3_._peg_._941 or 1423780_._3_._peg_._943

4. Glycochenodeoxycholate amidohydrolase, EC 3.5.1.24
   H2O + Glycochenodeoxycholate ⇌ Glycine + Chenodiol  (cytosol)
   Genes: 1423780_._3_._peg_._676 or 1423780_._3_._peg_._941 or 1423780_._3_._peg_._943

5. 3alpha,7alpha,12alpha-trihydroxy-5beta-cholanoyl-CoA:propanoyl-CoA C-acyltransferase, EC 2.3.1.176
   Propionyl-CoA + Choloyl-CoA ⇌ CoA + 3alpha,7alpha,12alpha-Trihydroxy-5beta-24-oxocholestanoyl-CoA  (cytosol)
   Genes: 1423780_._3_._peg_._1652 or 1423780_._3_._peg_._2059

6. 3alpha,7alpha,12alpha,24-tetrahydroxy-5beta-cholestanoyl-CoA:NAD+ oxidoreductase, EC 1.1.1.35
   NAD + 3alpha,7alpha,12alpha,24-Tetrahydroxy-5beta-cholestanoyl-CoA ⇌ NADH + H+ + 3alpha,7alpha,12alpha-Trihydroxy-5beta-24-oxocholestanoyl-CoA  (cytosol)
   Genes: 1423780_._3_._peg_._1388 or 1423780_._3_._peg_._1389 or 1423780_._3_._peg_._2364 or 1423780_._3_._peg_._3014

7. 3alpha,7alpha,24-trihydroxy-5beta-cholestanoyl-CoA:NAD+ oxidoreductase, EC 1.1.1.35
   NAD + 3alpha,7alpha,24-Trihydroxy-5beta-cholestanoyl-CoA ⇌ NADH + H+ + 3alpha,7alpha-Dihydroxy-5beta-24-oxocholestanoyl-CoA  (cytosol)
   Genes: 1423780_._3_._peg_._1388 or 1423780_._3_._peg_._1389 or 1423780_._3_._peg_._2364 or 1423780_._3_._peg_._3014

8. Propanoyl-CoA:acetyl-CoA C-acyltransferase, EC 2.3.1.176
   Propionyl-CoA + Chenodeoxycholoyl-CoA ⇌ CoA + 3alpha,7alpha-Dihydroxy-5beta-24-oxocholestanoyl-CoA  (cytosol)
   Genes: 1423780_._3_._peg_._1652 or 1423780_._3_._peg_._2059

Subsystem: Primary bile acid biosynthesis